Organism: Homo sapiens

Components:
- CAND2 (Cullin-associated NEDD8-dissociated protein 2, UniProt O75155)
- MTOR (Serine/threonine-protein kinase mTOR, UniProt P42345)
- TARBP1 (tRNA (guanosine(18)-2'-O)-methyltransferase TARBP1, UniProt Q13395)
- PNPLA8 (Calcium-independent phospholipase A2-gamma, UniProt Q9NP80)

hu.MAP: huMAP3_05649.1
Evidence: machine learning method evidence used in automatic assertion (ECO:0008004)

Complex: Predicted complex CAND2-MTOR-PNPLA8-TARBP1
Complex Portal accession: CPX-12119